Organism: Zea mays CML52
Source: MaizeGDB_E2P2_CML52 E2P2 pathway table (computationally predicted pathway/genome database)

Reaction steps:
1. (2E,6E)-farnesyl diphosphate => (E,E)-α-farnesene + diphosphate (EC 4.2.3.46)
   no enzyme is linked to this step in the database
2. (2E,6E)-farnesyl diphosphate => (E)-β-farnesene + diphosphate (EC 4.2.3.47)
   enzyme: beta-farnesene synthase, encoded by Zm00019ab068890, Zm00019ab068910, Zm00019ab361540, Zm00019ab380740, Zm00019ab401660, Zm00019ab401670
3. (2E,6E)-farnesyl diphosphate => (Z,E)-α-farnesene + diphosphate (EC 4.2.3)
   no enzyme is linked to this step in the database
   follows step 1

Genes (6): Zm00019ab068890, Zm00019ab068910, Zm00019ab361540, Zm00019ab380740, Zm00019ab401660, Zm00019ab401670

The pathway described above is: farnesene biosynthesis

Identifier: PWY-5725
Pathway class: Generation of Precursor Metabolites and Energy; Sesquiterpenoid Biosynthesis
Linked pathways: (2E,6E)-farnesyl diphosphate -> trans, trans-farnesyl diphosphate biosynthesis
Evidence in the reference record: experimental
References: PMID 15918888

Summary (from the reference record of this pathway):
Farnesenes are a group of closely related sesquiterpenoids and occur as α- and β- isomers. The α-farnesene can exist in four isomeric forms, (E,E)-α-farnesene, (E,Z), (Z,Z), and (Z,E)-α-farnesene, of these, the most abundant one is (E,E)-alpha;-farnesene. (E,E)-α-farnesene is produced by a number of plant tissues in response to herbivory, wounding, pathogen and general defense [PMID 15896363] and it is emitted as an attractant in codling moth and is a sex pheromone in mice [PMID 1798765]. There is also evidence for differential levels of α-farnesene emissions from the flowers of various ecotypes of Arabidopsis, but it is unclear whether this is the E,E or E,Z form of the compound [PMID 15918888]. (E)-β-farnesene is regarded as an alarm pheromone of aphids and wild potato (S. barthaultii) releases this compound from its trichomes as a defense against aphids. This compound can also be detected in the set of volatiles emitted from Arabidopsis flowers [PMID 15918888]. Biosynthesis of (E,E)-α-farnesene has been extensively studied in apples as they result in a serious physiological condition called scald, affecting the commercial aspects of fruit storage and saleability [PMID 14740213]. Accumulation of (E,E)-α-farnesene is in the the epidermal and hypodermal cell layers of fruits, and high levels are reported in the epicuticular coating of scald-susceptible apples during the first weeks of storage [PMID 14740213]. Farnesenes are synthesized via the mevalonate pathway I through trans, trans-farnesyl diphosphate biosynthesis and the final rate limiting enzyme (farnesene synthase) converts (2E,6E)-farnesyl diphosphate into farnesene.
